Organism: Mucilaginibacter gossypiicola. Proteins placed by automatic annotation (unreviewed entries).

Member: beta-ketoacyl-[acyl-carrier-protein] synthase III (EC 2.3.1.180). Genes: fabH (SAMN05192574_1047, A0A1H8J269), fabH (SAMN05192574_10842, A0A1H8PL27)
  malonyl-[ACP] + acetyl-CoA + H(+) = 3-oxobutanoyl-[ACP] + CO2 + CoA [RHEA:12080]
Member: 3-oxoacyl-[acyl-carrier-protein] reductase (EC 1.1.1.100). Genes: SAMN05192574_112101 (A0A1H8SBK4)
  a (3R)-hydroxyacyl-[ACP] + NADP(+) = a 3-oxoacyl-[ACP] + NADPH + H(+) [RHEA:17397]
Member: beta-ketoacyl-[acyl-carrier-protein] synthase I (EC 2.3.1.41); beta-ketoacyl-[acyl-carrier-protein] synthase II (EC 2.3.1.179). Genes: SAMN05192574_10443 (A0A1H8J537), SAMN05192574_10826 (A0A1H8PJA9)
  a fatty acyl-[ACP] + malonyl-[ACP] + H(+) = a 3-oxoacyl-[ACP] + holo-[ACP] + CO2 [RHEA:22836]
  (9Z)-hexadecenoyl-[ACP] + malonyl-[ACP] + H(+) = 3-oxo-(11Z)-octadecenoyl-[ACP] + holo-[ACP] + CO2 [RHEA:55040]
Other members. Genes: acpP (SAMN05192574_10827, A0A1H8PJV3), SAMN05192574_10841 (A0A1H8PL00), acpP (SAMN05192574_12226, A0A1H8V413)

Pathway: fatty acid biosynthesis (lipid metabolism) in Mucilaginibacter gossypiicola.
